# Glycerolipid metabolism - Methylovorus glucosotrophus
KEGG pathway mei00561
Organism: Methylovorus glucosotrophus (Prokaryotes > Bacteria > Betaproteobacteria > Methylovorus)
The steps and any description are KEGG's general ones. This genome's genes are matched to them by orthology.
Class: Metabolism > Lipid metabolism

[Reactions]
- 1-Acyl-sn-glycerol 3-phosphate => Phosphatidate. Phosphatidate + CoA <=> 1-Acyl-sn-glycerol 3-phosphate + Acyl-CoA (R02241, EC 2.3.1.51). Catalysed by 1-acyl-sn-glycerol-3-phosphate acyltransferase: Msip34_2129, Msip34_2271.
- Acyl phosphate + sn-Glycerol 3-phosphate => 1-Acyl-sn-glycerol 3-phosphate. Acyl phosphate + sn-Glycerol 3-phosphate <=> 1-Acyl-sn-glycerol 3-phosphate + Orthophosphate (R12241, EC 2.3.1.275). Catalysed by acyl phosphate:glycerol-3-phosphate acyltransferase: Msip34_2385.
- 1,2-Diacyl-sn-glycerol => Phosphatidate. ATP + 1,2-Diacyl-sn-glycerol <=> ADP + Phosphatidate (R02240, EC 2.7.1.107). Catalysed by diacylglycerol kinase (ATP): Msip34_1866.
- 1,2-Diacyl-sn-glycerol => 1,2-Diacyl-3-alpha-D-glucosyl-sn-glycerol. UDP-glucose + 1,2-Diacyl-sn-glycerol <=> UDP + 1,2-Diacyl-3-alpha-D-glucosyl-sn-glycerol (R10850, EC 2.4.1.337). Catalysed by 1,2-diacylglycerol 3-alpha-glucosyltransferase: Msip34_1864.
- Glycerone => Glycerone phosphate. Phosphoenolpyruvate + Glycerone <=> Pyruvate + Glycerone phosphate (R01012, EC 2.7.1.121). Catalysed by phosphoenolpyruvate---glycerone phosphotransferase subunit DhaK: Msip34_1139; phosphoenolpyruvate---glycerone phosphotransferase subunit DhaL: Msip34_1140.
- Glycerol <=> D-Glyceraldehyde. Glycerol + NADP+ <=> D-Glyceraldehyde + NADPH + H+ (R01041, EC 1.1.1.2). Catalysed by alcohol dehydrogenase (NADP+): Msip34_0526.
- Acyl-[acyl-carrier protein] => Acyl phosphate. Acyl-[acyl-carrier protein] + Orthophosphate <=> Acyl phosphate + Acyl-carrier protein (R12240, EC 2.3.1.274). Catalysed by phosphate acyltransferase: Msip34_1389.
